(R)-pantothenate biosynthesis in Tindallia californiensis

Class: Cofactor biosynthesis. Proteins placed by automatic annotation (unreviewed entries).

Sub-pathway: (R)-pantoate from 3-methyl-2-oxobutanoate
Step 1 of 2: 3-methyl-2-oxobutanoate hydroxymethyltransferase (EC 2.1.2.11). Genes: panB (SAMN05192546_103256, A0A1H3LK47), panB (SAMN05192546_104144, A0A1H3MIM6)
  (6R)-5,10-methylene-5,6,7,8-tetrahydrofolate + 3-methyl-2-oxobutanoate + H2O = 2-dehydropantoate + (6S)-5,6,7,8-tetrahydrofolate [RHEA:11824]
Step 2 of 2: 2-dehydropantoate 2-reductase (EC 1.1.1.169). Genes: SAMN05192546_104145 (A0A1H3MHS7)
  (R)-pantoate + NADP(+) = 2-dehydropantoate + NADPH + H(+) [RHEA:16233]

Sub-pathway: beta-alanine from L-aspartate
Step 1 of 1: aspartate 1-decarboxylase (EC 4.1.1.11). Genes: panD (SAMN05192546_101191, A0A1H3IKD5)
  L-aspartate + H(+) = beta-alanine + CO2 [RHEA:19497]

Sub-pathway: (R)-pantothenate from (R)-pantoate and beta-alanine
Step 1 of 1: pantoate--beta-alanine ligase (AMP-forming) (EC 6.3.2.1). Genes: panC (SAMN05192546_10369, A0A1H3L6S2)
  (R)-pantoate + beta-alanine + ATP = (R)-pantothenate + AMP + diphosphate + H(+) [RHEA:10912]
